Organism: Spirodela polyrhiza
Source: MapMan bin assignment (MapMan store resource 545)

Demethylase (1):
spipo1g0063300

Demethylase (1):
spipo6g0036400

MapMan bin: RNA processing > RNA modification > mRNA methylation > N6-methyladenosine demethylation
Identifier: 16.2.5.3
Parent bin: RNA processing > RNA modification > mRNA methylation
Child terms with annotated genes: RNA processing > RNA modification > mRNA methylation > N6-methyladenosine demethylation > demethylase (ALKBH9) (1); RNA processing > RNA modification > mRNA methylation > N6-methyladenosine demethylation > demethylase (ALKBH10) (1)
